Organism: Blastocystis sp. ATCC 50177/Nand II. Proteins placed by automatic annotation (unreviewed entries).

Sub-pathway: D-ribose 5-phosphate from beta-D-ribopyranose
Step 2 of 2: ribokinase (EC 2.7.1.15). Genes: AV274_6075 (A0A196S862)
  D-ribose + ATP = D-ribose 5-phosphate + ADP + H(+) [RHEA:13697]

Pathway: D-ribose degradation (carbohydrate metabolism) in Blastocystis sp. ATCC 50177/Nand II.
